Lipid metabolism > glycerolipid biosynthesis > phosphatidylglycerol
Sorghum bicolor, MapMan bin assignment (PLAZA 5.0)

Identifier: 5.2.7
Parent bin: Lipid metabolism > glycerolipid biosynthesis
Child terms with annotated genes: Lipid metabolism > glycerolipid biosynthesis > phosphatidylglycerol > CDP-diacylglycerol synthase (4); Lipid metabolism > glycerolipid biosynthesis > phosphatidylglycerol > phosphatidylglycerophosphate synthase (PGPS) (1); Lipid metabolism > glycerolipid biosynthesis > phosphatidylglycerol > phosphatidylglycerophosphate phosphatase (PGPP) (1); Lipid metabolism > glycerolipid biosynthesis > phosphatidylglycerol > phosphatidylglycerophosphate phosphatase (PTPMT) (4)

Lipid metabolism > glycerolipid biosynthesis > phosphatidylglycerol > CDP-diacylglycerol synthase (4):
- LOC110433280 (phosphatidate cytidylyltransferase 1-like)
- LOC8055075 (phosphatidate cytidylyltransferase 4, chloroplastic)
- LOC8065475 (phosphatidate cytidylyltransferase 1)
- LOC8079222 (phosphatidate cytidylyltransferase 1)

Lipid metabolism > glycerolipid biosynthesis > phosphatidylglycerol > phosphatidylglycerophosphate synthase (PGPS) (1):
- LOC8081454 (cardiolipin synthase (CMP-forming), mitochondrial)

Lipid metabolism > glycerolipid biosynthesis > phosphatidylglycerol > phosphatidylglycerophosphate phosphatase (PGPP) (1):
- LOC110433898 (uncharacterized protein YqeG)

Lipid metabolism > glycerolipid biosynthesis > phosphatidylglycerol > phosphatidylglycerophosphate phosphatase (PTPMT) (4):
- LOC8058073 (putative dual specificity protein phosphatase DSP8)
- LOC8069160 (putative dual specificity protein phosphatase DSP8)
- LOC8075548 (putative dual specificity protein phosphatase DSP8)
- LOC8083004 (putative dual specificity protein phosphatase DSP8)
